Pathway: Nitrotoluene degradation - Ignicoccus islandicus
KEGG pathway iis00633
Organism: Ignicoccus islandicus (Prokaryotes > Archaea > Thermoproteota > Ignicoccus)
Projected from a reference pathway through KEGG orthologs, so not all of it need apply to this organism.
Class: Metabolism > Xenobiotics biodegradation and metabolism

Reactions
- 2,4-Diamino-6-nitrotoluene <=> 2,4-Diamino-6-hydroxylaminotoluene (R08034, EC 1.12.99.6, 1.2.7.1). Catalysed by pyruvate ferredoxin oxidoreductase alpha subunit: EYM_04020; pyruvate ferredoxin oxidoreductase beta subunit: EYM_04015; pyruvate ferredoxin oxidoreductase delta subunit: EYM_04025; pyruvate ferredoxin oxidoreductase gamma subunit: EYM_04030; hydrogenase large subunit: EYM_00290; hydrogenase small subunit: EYM_00285.
